Isoprenoid biosynthesis in Wujia chipingensis NSJ-4

Genome GCF_014337155.1 (Clostridia); 9 of 18 orthologous groups present.

- GpsA, Glycerol-3-phosphate dehydrogenase (COG0240; EC 1.1.1.94): H9Q76_RS06270 (WP_021985599.1, 339 aa)
  (1) sn-glycerol 3-phosphate + NAD(+) = dihydroxyacetone phosphate + NADH + H(+). (2) sn-glycerol 3-phosphate + NADP(+) = dihydroxyacetone phosphate + NADPH + H(+)
- GldA, Glycerol dehydrogenase (COG0371; EC 1.1.1.6): H9Q76_RS04130 (WP_118373974.1, 352 aa)
  glycerol + NAD(+) = dihydroxyacetone + NADH + H(+)
- Dxr, 1-deoxy-D-xylulose 5-phosphate reductoisomerase (COG0743; EC 1.1.1.267): H9Q76_RS08715 (WP_249320951.1, 381 aa)
  2-C-methyl-D-erythritol 4-phosphate + NADP(+) = 1-deoxy-D-xylulose 5-phosphate + NADPH + H(+)
- IspA, Geranylgeranyl pyrophosphate synthase (COG0142; EC 2.5.1.10): H9Q76_RS04550 (WP_118545131.1, 295 aa)
  isopentenyl diphosphate + (2E)-geranyl diphosphate = (2E,6E)-farnesyl diphosphate + diphosphate
- IspD, 2-C-methyl-D-erythritol 4-phosphate cytidylyltransferase (COG1211; EC 2.7.7.60): H9Q76_RS00890 (WP_249321370.1, 238 aa), H9Q76_RS01760 (WP_196021339.1, 239 aa), H9Q76_RS02895 (WP_021985749.1, 238 aa)
  2-C-methyl-D-erythritol 4-phosphate + CTP + H(+) = 4-CDP-2-C-methyl-D-erythritol + diphosphate
- IspE, 4-diphosphocytidyl-2-C-methyl-D-erythritol 2-phosphate synthase (COG1947; EC 2.7.1.148): H9Q76_RS00240 (WP_021984240.1, 288 aa)
  4-CDP-2-C-methyl-D-erythritol + ATP = 4-CDP-2-C-methyl-D-erythritol 2-phosphate + ADP + H(+)
- IspF, 2-C-methyl-D-erythritol 2,4-cyclodiphosphate synthase (COG0245; EC 4.6.1.12): H9Q76_RS05140 (WP_021986130.1, 188 aa)
  4-CDP-2-C-methyl-D-erythritol 2-phosphate = 2-C-methyl-D-erythritol 2,4-cyclic diphosphate + CMP
- IspG, 4-hydroxy-3-methylbut-2-enyl diphosphate synthase IspG/GcpE (COG0821; EC 1.17.7.1;EC 1.17.7.3): H9Q76_RS08705 (WP_021985221.1, 362 aa)
  (2E)-4-hydroxy-3-methylbut-2-enyl diphosphate + 2 oxidized [2Fe-2S]-[ferredoxin] + H2O = 2-C-methyl-D-erythritol 2,4-cyclic diphosphate + 2 reduced [2Fe-2S]-[ferredoxin] + H(+); (2E)-4-hydroxy-3-methylbut-2-enyl diphosphate + oxidized [flavodoxin] + H2O + 2 H(+) = 2-C-methyl-D-erythritol 2,4-cyclic diphosphate + reduced [flavodoxin]
- IspH, 4-Hydroxy-3-methylbut-2-enyl diphosphate reductase IspH (COG0761; EC 1.17.7.4): H9Q76_RS06200 (WP_021985613.1, 646 aa)
  (1) isopentenyl diphosphate + 2 oxidized [2Fe-2S]-[ferredoxin] + H2O = (2E)-4-hydroxy-3-methylbut-2-enyl diphosphate + 2 reduced [2Fe-2S]-[ferredoxin] + 2 H(+). (2) dimethylallyl diphosphate + 2 oxidized [2Fe-2S]-[ferredoxin] + H2O = (2E)-4-hydroxy-3-methylbut-2-enyl diphosphate + 2 reduced [2Fe-2S]-[ferredoxin] + 2 H(+)
Not found in this genome: GlpA (COG0578), DAK1 (COG2376), PksG (COG3425), HMG1 (COG1257), ERG12 (COG1577), ERG8 (COG3890), MVD1 (COG3407), Idi (COG1443), LldD (COG1304)
